3-deoxy-D-manno-octulosonate biosynthesis in Pseudosulfitobacter pseudonitzschiae

Class: Carbohydrate biosynthesis. Proteins placed by automatic annotation (unreviewed entries).

Sub-pathway: 3-deoxy-D-manno-octulosonate from D-ribulose 5-phosphate
Step 2 of 3: 3-deoxy-8-phosphooctulonate synthase (EC 2.5.1.55). Genes: kdsA (SUH3_17780, A0A073J0J9), kdsA (SULPSESMR1_00434, A0A221JX07)
  D-arabinose 5-phosphate + phosphoenolpyruvate + H2O = 3-deoxy-alpha-D-manno-2-octulosonate-8-phosphate + phosphate [RHEA:14053]
